Pathway: alpha-Linolenic acid metabolism - Limulus polyphemus (Atlantic horseshoe crab)
KEGG pathway lpol00592
Organism: Limulus polyphemus (Atlantic horseshoe crab) (Eukaryotes > Animals > other Arthropods > Chelicerates)
Genes are placed on KEGG's reference pathway by orthology. The organism may not use every step.
Class: Metabolism > Lipid metabolism

[Reactions]
* OPC8-CoA => trans-2-Enoyl-OPC8-CoA. OPC8-CoA + FAD <=> trans-2-Enoyl-OPC8-CoA + FADH2 (R07888, EC 1.3.3.6). Catalysed by acyl-CoA oxidase: ACOX1 (106463048).
* OPC6-CoA => trans-2-Enoyl-OPC6-CoA. OPC6-CoA + FAD <=> trans-2-Enoyl-OPC6-CoA + FADH2 (R07892, EC 1.3.3.6). Catalysed by acyl-CoA oxidase: ACOX1.
* OPC4-CoA => trans-2-Enoyl-OPC4-CoA. OPC4-CoA + FAD <=> trans-2-Enoyl-OPC4-CoA + FADH2 (R07896, EC 1.3.3.6). Catalysed by acyl-CoA oxidase: ACOX1.
* Phosphatidylcholine => (9Z,12Z,15Z)-Octadecatrienoic acid. Phosphatidylcholine + H2O <=> 1-Acyl-sn-glycero-3-phosphocholine + (9Z,12Z,15Z)-Octadecatrienoic acid (R07859, EC 3.1.1.4). Catalysed by secretory phospholipase A2: 106459169, 106473446, 106474284, GXIVsPLA2 (106478543); cytosolic phospholipase A2: 106457512, 106459076; calcium-independent phospholipase A2: iPLA2-VIA (106459836), 106466132; HRAS-like suppressor 3: 106474227.
* Phosphatidylcholine => (9Z,12Z,15Z)-Octadecatrienoic acid. Phosphatidylcholine + H2O <=> 2-Acyl-sn-glycero-3-phosphocholine + (9Z,12Z,15Z)-Octadecatrienoic acid (R07860, EC 3.1.1.32). Catalysed by HRAS-like suppressor 3: 106474227.
